Organism: Burkholderia cepacia GG4
Category: Metabolite Pathway / Metabolic
Propagated by homology from SMP0002093

Summary
NAD kinase is required for converting NAD to NADP in various organisms such as groups of archaea, eubacteria and eukaryotes. For example, NAD kinase has shown its important role for the growth in Salmonella enterica and the importance in E.coli. NADP can be converted back to NAD via facilitation of alkaline phosphatase with water (hydroxylation).

Reactions among these elements
1. Adenosine triphosphate + NAD => Adenosine diphosphate + NADP; catalyst: NAD kinase
2. NAD => NADP; catalyst: NAD kinase
3. NADP + Water => NAD + Phosphate; catalyst: alkaline phosphatase

Compounds and other labels in the diagram
Adenosine diphosphate; Adenosine triphosphate; Hydrogen Ion; NAD; NADH; NADP; NADPH; Phosphate; Water

Pathway: NAD Phosphorylation and Dephosphorylation (SMP0357275)